MapMan bin: Chromatin organisation > DNA methylation > RNA-directed DNA methylation (RdDM) pathway > de novo DNA methylase (DRM)
Species: Brassica oleracea
Database: MapMan bin assignment (PLAZA 5.0)
Identifier: 12.5.1.11
Parent bin: Chromatin organisation > DNA methylation > RNA-directed DNA methylation (RdDM) pathway

Genes assigned to this bin (4):
- BolC2t06648H
- BolC6t39394H
- BolC6t39395H
- BolC9t59090H
